Arachidonate metabolism

Organism: Plasmodium falciparum
Source: Reactome R-PFA-2142753; GO: arachidonate metabolic process (GO:0019369)

Inferred computationally, by protein orthology, from the curated human pathway; names of forms and residue numbers follow that pathway's proteins.

Part of: Fatty acid metabolism
Child pathways:
- Synthesis of Prostaglandins (PG) and Thromboxanes (TX)
- Synthesis of 12-eicosatetraenoic acid derivatives

PMID: 19244215

Genes (sub-pathways included) (3): GST, PF3D7_1453700, TPx(Gl)